CMP-3-deoxy-D-manno-octulosonate biosynthesis in Acinetobacter pragensis

Class: Nucleotide-sugar biosynthesis. Proteins placed by automatic annotation (unreviewed entries).

Sub-pathway: CMP-3-deoxy-D-manno-octulosonate from 3-deoxy-D-manno-octulosonate and CTP
Step 1 of 1: 3-deoxy-manno-octulosonate cytidylyltransferase (EC 2.7.7.38). Genes: kdsB (AZH43_09870, A0A151Y360)
  3-deoxy-alpha-D-manno-oct-2-ulosonate + CTP = CMP-3-deoxy-beta-D-manno-octulosonate + diphosphate [RHEA:23448]
